RNA biosynthesis > DNA-dependent RNA polymerase (Pol) complexes > Pol I catalytic components
Anthoceros agrestis, MapMan bin assignment (PLAZA 5.0)

Identifier: 15.1.1
Parent bin: RNA biosynthesis > DNA-dependent RNA polymerase (Pol) complexes
Child terms with annotated genes: RNA biosynthesis > DNA-dependent RNA polymerase (Pol) complexes > Pol I catalytic components > subunit 1 (1); RNA biosynthesis > DNA-dependent RNA polymerase (Pol) complexes > Pol I catalytic components > subunit 2 (1)

RNA biosynthesis > DNA-dependent RNA polymerase (Pol) complexes > Pol I catalytic components > subunit 1 (1):
- AagrBONN_evm.TU.Sc2ySwM_117.4097

RNA biosynthesis > DNA-dependent RNA polymerase (Pol) complexes > Pol I catalytic components > subunit 2 (1):
- AagrBONN_evm.TU.Sc2ySwM_228.2856__2857
